CDP-diacylglycerol biosynthesis in Catellatospora chokoriensis

Class: Phospholipid metabolism. Proteins placed by automatic annotation (unreviewed entries).

Sub-pathway: CDP-diacylglycerol from sn-glycerol 3-phosphate
Step 3 of 3: phosphatidate cytidylyltransferase (EC 2.7.7.41). Genes: Cch02nite_48510 (A0A8J3NSW3)
  a 1,2-diacyl-sn-glycero-3-phosphate + CTP + H(+) = a CDP-1,2-diacyl-sn-glycerol + diphosphate [RHEA:16229]
